L-arginine biosynthesis in Pluralibacter gergoviae

Class: Amino-acid biosynthesis. Proteins placed by automatic annotation (unreviewed entries).

Sub-pathway: L-ornithine from N(2)-acetyl-L-ornithine (linear)
Step 1 of 1: acetylornithine deacetylase (EC 3.5.1.16). Genes: argE (ABW06_21510, A0A0J5KZE5)
  N(2)-acetyl-L-ornithine + H2O = L-ornithine + acetate [RHEA:15941]

Sub-pathway: N(2)-acetyl-L-ornithine from L-glutamate
Step 1 of 4: amino-acid N-acetyltransferase (EC 2.3.1.1). Genes: argA (ABW06_04755, A0A0J5LZB5)
  L-glutamate + acetyl-CoA = N-acetyl-L-glutamate + CoA + H(+) [RHEA:24292]
Step 2 of 4: acetylglutamate kinase (EC 2.7.2.8). Genes: argB (ABW06_21520, A0A0J5KV82)
  N-acetyl-L-glutamate + ATP = N-acetyl-L-glutamyl 5-phosphate + ADP [RHEA:14629]
Step 3 of 4: N-acetyl-gamma-glutamyl-phosphate reductase (EC 1.2.1.38). Genes: argC (ABW06_21515, A0A0J5KG42)
  N-acetyl-L-glutamate 5-semialdehyde + phosphate + NADP(+) = N-acetyl-L-glutamyl 5-phosphate + NADPH + H(+) [RHEA:21588]
Step 4 of 4: acetylornithine transaminase (EC 2.6.1.11); succinyldiaminopimelate transaminase (EC 2.6.1.17). Genes: argD (ABW06_18055, A0A0J5KX00), argD (ABW06_03635, A0A0J5M4N0)
  N(2)-acetyl-L-ornithine + 2-oxoglutarate = N-acetyl-L-glutamate 5-semialdehyde + L-glutamate [RHEA:18049]
  N-succinyl-(2S,6S)-2,6-diaminopimelate + 2-oxoglutarate = (S)-2-succinylamino-6-oxoheptanedioate + L-glutamate [RHEA:11960]

Sub-pathway: carbamoyl phosphate from bicarbonate
Step 1 of 1: carbamoyl-phosphate synthase (glutamine-hydrolyzing) (EC 6.3.5.5). Genes: carA (ABW06_15230, A0A0J5LSX1)
  hydrogencarbonate + L-glutamine + 2 ATP + H2O = carbamoyl phosphate + L-glutamate + 2 ADP + phosphate + 2 H(+) [RHEA:18633]
  L-glutamine + H2O = L-glutamate + NH4(+) [RHEA:15889]
Step 1 of 1: carbamoyl-phosphate synthase (glutamine-hydrolyzing) (EC 6.3.5.5); carbamoyl-phosphate synthase (ammonia) (EC 6.3.4.16). Genes: carB (ABW06_15225, A0A089PVK3)
  hydrogencarbonate + L-glutamine + 2 ATP + H2O = carbamoyl phosphate + L-glutamate + 2 ADP + phosphate + 2 H(+) [RHEA:18633]
  hydrogencarbonate + NH4(+) + 2 ATP = carbamoyl phosphate + 2 ADP + phosphate + 2 H(+) [RHEA:18029]

Sub-pathway: L-arginine from L-ornithine and carbamoyl phosphate
Step 2 of 3: argininosuccinate synthase (EC 6.3.4.5). Genes: argG (ABW06_11570, A0A089PK65)
  L-citrulline + L-aspartate + ATP = 2-(N(omega)-L-arginino)succinate + AMP + diphosphate + H(+) [RHEA:10932]
Step 3 of 3: argininosuccinate lyase (EC 4.3.2.1). Genes: argH (ABW06_21525, A0A0J5NSY5)
  2-(N(omega)-L-arginino)succinate = fumarate + L-arginine [RHEA:24020]

Not placed at a step:
Other members. Genes: argR (ABW06_11290, A0A089PEH2), argR (ABW06_18905, A0A089QX98)
